One subsystem of EMBL GEMs Gaetbulibacter saemankumensis DSM 17032, a genome-scale metabolic model of Gaetbulibacter saemankumensis DSM 17032: 4 reactions and 2 genes.
The model file names no subsystems; reactions are grouped by the subsystem or pathway that their identifiers have in BiGG, VMH, KEGG or MetaCyc, so a group may be only a fragment of its pathway.

reaction | equation | compartment | EC | gene rule | PMID
3-hydroxyacyl-CoA dehydratase (3-hydroxyisobutyryl-CoA) (mitochondria) | H2O + 2-Methylprop-2-enoyl-CoA -> (S)-3-Hydroxyisobutyryl-CoA | cytosol | 4.2.1.17 | - | -
2 Methylprop 2 enoyl CoA  2 Methylbut 2 enoyl CoA | H2O + Trans-2-Methylbut-2-enoyl-CoA <-> (S)-3-Hydroxy-2-methylbutyryl-CoA | cytosol | 4.2.1.17 | - | -
3 hydroxyacyl CoA dehydrogenase  2 Methylacetoacetyl CoA | NAD+ + (S)-3-Hydroxy-2-methylbutyryl-CoA <-> H+ + NADH + 2-Methyl-3-acetoacetyl-CoA | cytosol | 1.1.1.35 | WP_027138716.1 | -
2-Methylacetyl-CoA thiolase | CoA + 2-Methyl-3-acetoacetyl-CoA -> Acetyl-CoA + Propanoyl-CoA | cytosol | 2.3.1.9 | WP_027138715.1 | -

Subsystem: Valine, leucine and isoleucine degradation